Organism: Daucus carota

Inferred computationally, by protein orthology, from the curated rice pathway; names of forms and residue numbers follow that pathway's proteins.

Steps, following the curated links (steps without a link are placed after those that make their inputs):

1. G3P from DHAP
DHAP + H+ + NAD(P)H => G3P + NAD(P)+
Location: cytosol
Where:
  DHAP = glycerone phosphate(2-)
  G3P = sn-glycerol 3-phosphate(2-)

2. Synthesis of 1-acyl-sn-glycerol-3-phosphate
G3P + acyl-CoA => 1-acyl LPA + CoA-SH
Location: cytosol
Catalyst: LOC108215846 [endoplasmic reticulum membrane], glycerol-3-phosphate O-acyltransferase activity (EC 2.3.1.15)
Where:
  1-acyl LPA = 1-acyl-sn-glycerol 3-phosphate
  CoA-SH = coenzyme A(4-)

3. Synthesis of phosphatidic acid
1-acyl LPA + acyl-CoA => PA + CoA-SH
Location: cytosol
Catalyst: Homologues of 1-acylglycerol-3-phosphate acyltransferase [endoplasmic reticulum membrane], 1-acylglycerol-3-phosphate O-acyltransferase activity (EC 2.3.1.51)
Where:
  PA = phosphatidate(2-)
  Homologues of 1-acylglycerol-3-phosphate acyltransferase = any of LOC108219589, LOC108211776, LOC108226527
Next: step 4

4. CDP-DAG synthesis
CTP [cytosol] + PA [cytosol] => CDP-DAG [endoplasmic reticulum membrane] + PPi [cytosol]
Catalyst: Homologues of phosphatidate cytidylyltransferase [endoplasmic reticulum membrane], phosphatidate cytidylyltransferase activity (EC 2.7.7.41)
Where:
  CDP-DAG = CDP-diacylglycerol(2-)
  Homologues of phosphatidate cytidylyltransferase = any of LOC108200101, LOC108208949, DCAR_022588
Next: step 5
Leads on, in another pathway, to: CDP-diacylglycerol+glycerol-3-phosphate-->phosphatidylglycerol phosphate+CMP

5. Synthesis of phosphatidylserine
L-Ser [cytosol] + CDP-DAG [endoplasmic reticulum membrane] => CMP [cytosol] + PS [endoplasmic reticulum membrane]
Catalyst: LOC108200328 [endoplasmic reticulum membrane], CDP-diacylglycerol-serine O-phosphatidyltransferase activity (EC 2.7.8.8)
Where:
  L-Ser = L-serine zwitterion
  CMP = cytidine 5'-monophosphate(2-)
  PS = 3-sn-phosphatidyl-L-serine

6. Decarboxylation of phosphatidylserine
PS [mitochondrial inner membrane] => PE [mitochondrial inner membrane] + CO2 [mitochondrial matrix]
Catalyst: Phosphatidylserine decarboxylase [mitochondrial inner membrane], phosphatidylserine decarboxylase activity (EC 4.1.1.65)
Where:
  PE = phosphatidylethanolamine zwitterion
  Phosphatidylserine decarboxylase = any of LOC108210288, LOC108204910

7. Synthesis of 1-acyl-sn-glycerol-3-phosphate
acyl-CoA [chloroplast stroma] + G3P [chloroplast stroma] => 1-acyl-sn-glycerol-3-phosphate [chloroplast envelope] + CoA-SH [chloroplast stroma]
Catalyst: Homologues of Glycerol-3-phosphate-O-acyltransferase [chloroplast stroma], glycerol-3-phosphate O-acyltransferase activity (EC 2.3.1.15)
Where:
  Homologues of Glycerol-3-phosphate-O-acyltransferase = any of LOC108209779, LOC108211435

8. Synthesis of phosphatidic acid
1-acyl-sn-glycerol-3-phosphate [chloroplast envelope] + acyl-CoA [chloroplast stroma] => PA [chloroplast envelope] + CoA-SH [chloroplast stroma]
Catalyst: 1-acylglycerol-3-phosphate O-acyltransferase [chloroplast envelope], 1-acylglycerol-3-phosphate O-acyltransferase activity (EC 2.3.1.51)
Where:
  1-acylglycerol-3-phosphate O-acyltransferase = any of LOC108220232, Homologues of 1-acylglycerol-3-phosphate acyltransferase

9. DHAP from G3P
G3P + NAD(P)+ => DHAP + H+ + NAD(P)H
Location: cytosol
Catalyst: Glycerol-3-phosphate dehydrogenase, glycerol-3-phosphate dehydrogenase [NAD(P)+] activity (EC 1.1.1.94)
Where:
  Glycerol-3-phosphate dehydrogenase = any of Homologues of Glycerol-3-phosphate dehydrogenase, LOC108224855
  Homologues of Glycerol-3-phosphate dehydrogenase = any of LOC108226875, LOC108214352

Participating genes (18): DCAR_022588, LOC108200101, LOC108200328, LOC108204910, LOC108208949, LOC108209779, LOC108210288, LOC108211435, LOC108211776, LOC108214352, LOC108215846, LOC108219589, LOC108220232, LOC108220288, LOC108224855, LOC108225170, LOC108226527, LOC108226875

Name of the pathway: Phospholipid biosynthesis I
Plant Reactome R-DCA-1119402; GO: phospholipid biosynthetic process (GO:0008654)

Parent pathway: Fatty acid and lipid metabolism